# Cell cycle organisation > mitosis and meiosis > meiotic recombination > DNA strand exchange > HOP2-MND1 presynaptic filament stabilization complex > component MND1

Organism: Trochodendron aralioides
Source: MapMan bin assignment (PLAZA 5.0)

Genes assigned to this bin (3):
- TAR626G0126
- TAR728G0001
- TAR626G0261

Identifier: 13.3.5.4.5.1
Parent bin: Cell cycle organisation > mitosis and meiosis > meiotic recombination > DNA strand exchange > HOP2-MND1 presynaptic filament stabilization complex
